[Clostridium]_celerecrescens_strain_152B_SEED_model (LuisSoares/MMinte): Arginine and proline metabolism
Organism: Lacrimispora celerecrescens
27 reactions and 63 genes.
The model file names no subsystems; reactions are grouped by the subsystem or pathway that their identifiers have in BiGG, VMH, KEGG or MetaCyc, so a group may be only a fragment of its pathway.

1. trans-4-Hydroxy-L-proline 2-epimerase, EC 5.1.1.8
   trans-4-Hydroxy-L-proline <=> cis-4-Hydroxy-D-proline  (cytosol_0)
   Genes: RefSeq.29354.3.JPME01000008.CDS.228494.229903.rev or RefSeq.29354.3.JPME01000013.CDS.21.1091.rev

2. Creatinine iminohydrolase, EC 3.5.4.1, 3.5.4.21
   H2O + H+ + Creatinine <=> NH3 + N-Methylhydantoin  (cytosol_0)
   Genes: fig|29354.3.peg.1501

3. 1-Pyrroline-4-hydroxy-2-carboxylate aminohydrolase (decyclizing), EC 3.5.4.22
   NH3 + 2,5-Dioxopentanoate => H2O + H+ + 1-Pyrroline-4-hydroxy-2-carboxylate  (cytosol_0)
   Genes: fig|29354.3.peg.1499

4. gamma-glutamyl-gamma aminobutyric acid dehydrogenase, EC 1.2.1.-
   H2O + NADP + gamma-glutamyl-gamma-butyraldehyde => NADPH + 2 H+ + gamma-Glutamyl-GABA  (cytosol_0)
   Genes: RefSeq.29354.3.JPME01000015.CDS.170936.172024.fwd or fig|29354.3.peg.2685

5. N2-Acetyl-L-ornithine:2-oxoglutarate aminotransferase, EC 2.6.1.11
   2-Oxoglutarate + N-Acetylornithine <=> L-Glutamate + 2-Acetamido-5-oxopentanoate  (cytosol_0)
   Genes: RefSeq.29354.3.JPME01000002.CDS.36193.37392.fwd or fig|29354.3.peg.64

6. ATP:L-glutamate 5-phosphotransferase, EC 2.7.2.11
   ATP + L-Glutamate <=> ADP + L-Glutamyl 5-phosphate  (cytosol_0)
   Genes: fig|29354.3.peg.3259

7. L glutamate 5 semialdehyde NADP 5 oxidoreductase phosphorylating, EC 1.2.1.41
   NADPH + H+ + L-Glutamyl 5-phosphate => NADP + Phosphate + L-Glutamate5-semialdehyde  (cytosol_0)
   Genes: fig|29354.3.peg.3256 or RefSeq.29354.3.JPME01000020.CDS.3988.5232.rev

8. L-glutamate 5-semialdehyde dehydratase (spontaneous)
   L-Glutamate5-semialdehyde => H2O + H+ + 1-Pyrroline-5-carboxylate  (cytosol_0)
   Genes: unknown gene

9. L-Proline:NADP+ 5-oxidoreductase, EC 1.5.1.2
   NADP + L-Proline <=> NADPH + 2 H+ + 1-Pyrroline-5-carboxylate  (cytosol_0)
   Genes: RefSeq.29354.3.JPME01000027.CDS.43343.44137.rev or fig|29354.3.peg.3899

10. L-Proline:NAD+ 5-oxidoreductase, EC 1.5.1.2
   NAD + L-Proline <=> NADH + 2 H+ + 1-Pyrroline-5-carboxylate  (cytosol_0)
   Genes: RefSeq.29354.3.JPME01000027.CDS.43343.44137.rev or fig|29354.3.peg.3899

11. Acetyl-CoA:L-glutamate N-acetyltransferase, EC 2.3.1.1
   Acetyl-CoA + L-Glutamate => CoA + H+ + N-Acetyl-L-glutamate  (cytosol_0)
   Genes: fig|29354.3.peg.62

12. N2-Acetyl-L-ornithine:L-glutamate N-acetyltransferase, EC 2.3.1.35
   L-Glutamate + N-Acetylornithine <=> Ornithine + N-Acetyl-L-glutamate  (cytosol_0)
   Genes: fig|29354.3.peg.62

13. L ornithine carboxy lyase putrescine forming, EC 4.1.1.17
   Ornithine + H+ => CO2 + Putrescine  (cytosol_0)
   Genes: fig|29354.3.peg.2867 or (fig|29354.3.peg.632 or fig|29354.3.peg.1413 or RefSeq.29354.3.JPME01000004.CDS.50508.51779.fwd)

14. putrescine:2-oxoglutarate aminotransferase, EC 2.6.1.29, 2.6.1.82
   2-Oxoglutarate + Putrescine <=> L-Glutamate + 4-Aminobutanal  (cytosol_0)
   Genes: RefSeq.29354.3.JPME01000003.CDS.57493.58281.rev

15. 4-Aminobutyraldehyde:NAD+ oxidoreductase, EC 1.2.1.3
   H2O + NADP + 4-Aminobutanal => NADPH + 2 H+ + GABA  (cytosol_0)
   Genes: RefSeq.29354.3.JPME01000015.CDS.93620.95041.fwd or RefSeq.29354.3.JPME01000018.CDS.95149.96636.rev

16. 4-Guanidinobutanoate amidinohydrolase, EC 3.5.3.7
   H2O + 4-Guanidinobutanoate <=> Urea + GABA  (cytosol_0)
   Genes: fig|29354.3.peg.2892 or fig|29354.3.peg.409

17. L Arginine 4 aminobutanoate amidinotransferase, EC 2.1.4.1
   L-Arginine + GABA <=> Ornithine + 4-Guanidinobutanoate  (cytosol_0)
   Genes: RefSeq.29354.3.JPME01000019.CDS.27330.27983.rev or fig|29354.3.peg.3248 or fig|29354.3.peg.2165 or RefSeq.29354.3.JPME01000005.CDS.23054.23707.fwd or RefSeq.29354.3.JPME01000008.CDS.162245.162925.rev or fig|29354.3.peg.682 or RefSeq.29354.3.JPME01000013.CDS.11069.11722.rev or fig|29354.3.peg.1230

18. N2-Acetyl-L-ornithine amidohydrolase, EC 3.5.1.14, 3.5.1.16
   H2O + N-Acetylornithine <=> Acetate + Ornithine  (cytosol_0)
   Genes: RefSeq.29354.3.JPME01000002.CDS.45382.46665.fwd or fig|29354.3.peg.71 or fig|29354.3.peg.73 or fig|29354.3.peg.635 or fig|29354.3.peg.3678

19. Carbamoyl-phosphate:L-ornithine carbamoyltransferase, EC 2.1.3.3
   Ornithine + Carbamoylphosphate => Phosphate + H+ + Citrulline  (cytosol_0)
   Genes: RefSeq.29354.3.JPME01000012.CDS.76490.77425.fwd or fig|29354.3.peg.3679 or fig|29354.3.peg.2816 or fig|29354.3.peg.1939 or RefSeq.29354.3.JPME01000025.CDS.23899.25092.fwd

20. 4-aminobutanal:NAD+ 1-oxidoreductase, EC 1.2.1.-, 1.2.1.19, 1.2.1.3
   H2O + NAD + 4-Aminobutanal => NADH + 2 H+ + GABA  (cytosol_0)
   Genes: (RefSeq.29354.3.JPME01000015.CDS.93620.95041.fwd or RefSeq.29354.3.JPME01000018.CDS.95149.96636.rev) or (RefSeq.29354.3.JPME01000015.CDS.170936.172024.fwd or fig|29354.3.peg.2685)

21. ATP:N-acetyl-L-glutamate 5-phosphotransferase, EC 2.7.2.8
   ATP + N-Acetyl-L-glutamate <=> ADP + n-acetylglutamyl-phosphate  (cytosol_0)
   Genes: (fig|29354.3.peg.63 or RefSeq.29354.3.JPME01000002.CDS.35307.36218.fwd) or (fig|29354.3.peg.63 or RefSeq.29354.3.JPME01000002.CDS.35307.36218.fwd)

22. N acetyl L glutamate 5 semialdehyde NADP 5 oxidoreductase phosphrylating, EC 1.2.1.38
   NADPH + H+ + n-acetylglutamyl-phosphate => NADP + Phosphate + 2-Acetamido-5-oxopentanoate  (cytosol_0)
   Genes: RefSeq.29354.3.JPME01000002.CDS.32062.33102.fwd or fig|29354.3.peg.59

23. L arginine carboxy lyase agmatine forming, EC 4.1.1.19
   L-Arginine + H+ => CO2 + Agmatine  (cytosol_0)
   Genes: RefSeq.29354.3.JPME01000006.CDS.2921.4393.fwd or fig|29354.3.peg.2867 or fig|29354.3.peg.744

24. Agmatine iminohydrolase, EC 3.5.3.12
   H2O + Agmatine => NH3 + N-Carbamoylputrescine  (cytosol_0)
   Genes: fig|29354.3.peg.748 or RefSeq.29354.3.JPME01000006.CDS.7693.8787.fwd or RefSeq.29354.3.JPME01000014.CDS.41412.42512.rev or fig|29354.3.peg.2402

25. carbamoyl-phosphate:N2-acetyl-L-ornithine carbamoyltransferase, EC 2.1.3.9
   Carbamoylphosphate + N-Acetylornithine => Phosphate + H+ + N-Acetyl-L-citrulline  (cytosol_0)
   Genes: RefSeq.29354.3.JPME01000005.CDS.61577.62506.fwd or RefSeq.29354.3.JPME01000013.CDS.12777.13712.rev or RefSeq.29354.3.JPME01000017.CDS.40675.42461.fwd or RefSeq.29354.3.JPME01000046.CDS.1.408.fwd or RefSeq.29354.3.JPME01000013.CDS.13717.14532.rev or fig|29354.3.peg.4609 or RefSeq.29354.3.JPME01000002.CDS.281903.282835.fwd or RefSeq.29354.3.JPME01000005.CDS.60753.61580.fwd or RefSeq.29354.3.JPME01000002.CDS.281076.281906.fwd

26. rxn05126, EC 1.2.1.-
   H2O + NAD + gamma-glutamyl-gamma-butyraldehyde => NADH + 2 H+ + gamma-Glutamyl-GABA  (cytosol_0)
   Genes: RefSeq.29354.3.JPME01000015.CDS.170936.172024.fwd or fig|29354.3.peg.2685

27. Urea-1-carboxylate amidohydrolase, EC 3.5.1.54
   H2O + 3 H+ + Allophanate => 2 CO2 + 2 NH3  (cytosol_0)
   Genes: RefSeq.29354.3.JPME01000008.CDS.153896.154585.rev or (fig|29354.3.peg.1220 and fig|29354.3.peg.1219)

Genes: RefSeq.29354.3.JPME01000008.CDS.228494.229903.rev, RefSeq.29354.3.JPME01000013.CDS.21.1091.rev, fig|29354.3.peg.3259, fig|29354.3.peg.62, fig|29354.3.peg.1501, fig|29354.3.peg.2867, fig|29354.3.peg.632, fig|29354.3.peg.1413, RefSeq.29354.3.JPME01000004.CDS.50508.51779.fwd, fig|29354.3.peg.1499, RefSeq.29354.3.JPME01000015.CDS.170936.172024.fwd, fig|29354.3.peg.2685, RefSeq.29354.3.JPME01000002.CDS.36193.37392.fwd, fig|29354.3.peg.64, RefSeq.29354.3.JPME01000003.CDS.57493.58281.rev, RefSeq.29354.3.JPME01000006.CDS.2921.4393.fwd, fig|29354.3.peg.744, fig|29354.3.peg.2892, fig|29354.3.peg.409, fig|29354.3.peg.63, RefSeq.29354.3.JPME01000002.CDS.35307.36218.fwd, RefSeq.29354.3.JPME01000027.CDS.43343.44137.rev, fig|29354.3.peg.3899, RefSeq.29354.3.JPME01000005.CDS.61577.62506.fwd, RefSeq.29354.3.JPME01000013.CDS.12777.13712.rev, RefSeq.29354.3.JPME01000017.CDS.40675.42461.fwd, RefSeq.29354.3.JPME01000046.CDS.1.408.fwd, RefSeq.29354.3.JPME01000013.CDS.13717.14532.rev, fig|29354.3.peg.4609, RefSeq.29354.3.JPME01000002.CDS.281903.282835.fwd, RefSeq.29354.3.JPME01000005.CDS.60753.61580.fwd, RefSeq.29354.3.JPME01000002.CDS.281076.281906.fwd, RefSeq.29354.3.JPME01000002.CDS.45382.46665.fwd, fig|29354.3.peg.71, fig|29354.3.peg.73, fig|29354.3.peg.635, fig|29354.3.peg.3678, RefSeq.29354.3.JPME01000019.CDS.27330.27983.rev, fig|29354.3.peg.3248, fig|29354.3.peg.2165, RefSeq.29354.3.JPME01000005.CDS.23054.23707.fwd, RefSeq.29354.3.JPME01000008.CDS.162245.162925.rev, fig|29354.3.peg.682, RefSeq.29354.3.JPME01000013.CDS.11069.11722.rev, fig|29354.3.peg.1230, RefSeq.29354.3.JPME01000015.CDS.93620.95041.fwd, RefSeq.29354.3.JPME01000018.CDS.95149.96636.rev, fig|29354.3.peg.3256, RefSeq.29354.3.JPME01000020.CDS.3988.5232.rev, RefSeq.29354.3.JPME01000002.CDS.32062.33102.fwd, fig|29354.3.peg.59, RefSeq.29354.3.JPME01000008.CDS.153896.154585.rev, fig|29354.3.peg.1220, fig|29354.3.peg.1219, fig|29354.3.peg.748, RefSeq.29354.3.JPME01000006.CDS.7693.8787.fwd, RefSeq.29354.3.JPME01000014.CDS.41412.42512.rev, fig|29354.3.peg.2402, RefSeq.29354.3.JPME01000012.CDS.76490.77425.fwd, fig|29354.3.peg.3679, fig|29354.3.peg.2816, fig|29354.3.peg.1939, RefSeq.29354.3.JPME01000025.CDS.23899.25092.fwd